NAD Metabolism in Trichococcus pasteurii DSM 2381
Subsystem of EMBL GEMs Trichococcus pasteurii DSM 2381, a genome-scale metabolic model of Trichococcus pasteurii DSM 2381. It holds 5 reactions and 5 genes.
The model file names no subsystems; reactions are grouped by the subsystem or pathway that their identifiers have in BiGG, VMH, KEGG or MetaCyc, so a group may be only a fragment of its pathway.

1. Nicotinate-mononucleotide adenylyltransferase (NADS2), EC 6.3.5.1
   ATP + Deamino-NAD+ + L-Glutamine + H2O → AMP + L-Glutamate + H+ + NAD+ + Diphosphate  (cytosol)
   Genes: WP_086941481.1

2. Nicotinamide ribonucleotide phosphohydrolase (NMNHYD), EC 3.1.3.5
   H2O + NMN → Phosphate + N Ribosylnicotinamide C11H15N2O5  (cytosol)
   Genes: WP_086942268.1 or WP_086942708.1

3. Purine nucleoside phosphorylase (PNP), EC 2.4.2.1
   Phosphate + N Ribosylnicotinamide C11H15N2O5 ⇌ H+ + Nicotinamide + Alpha-D-Ribose 1-phosphate  (cytosol)
   Genes: WP_086941517.1 or WP_086941567.1

4. Nicotinate D-ribonucleotide synthase (ATP) (NICRNS), EC 2.7.1.173
   ATP + Nicotinate D-ribonucleoside → ADP + H+ + Nicotinate D-ribonucleotide  (cytosol)
   Genes: WP_086942268.1 or WP_086942708.1

5. 5'-nucleotidase (NT5C), EC 3.1.3.5
   H2O + Nicotinate D-ribonucleotide → Phosphate + Nicotinate D-ribonucleoside  (cytosol)
   Genes: WP_086942268.1